A KEGG organism pathway
Organism: Megasphaera stantonii (Prokaryotes > Bacteria > other Bacillota > Megasphaera)
Genes are placed on KEGG's reference pathway by orthology. The organism may not use every step.

Reaction sequence 1 (genes listed for only part of it):
1. GTP => 2,5-Diamino-6-(5-phospho-D-ribosylamino)pyrimidin-4(3H)-one. GTP + 4 H2O <=> Formate + 2,5-Diamino-6-(5-phospho-D-ribosylamino)pyrimidin-4(3H)-one + 2 Orthophosphate (R00425, EC 3.5.4.25). Catalysed by 3,4-dihydroxy 2-butanone 4-phosphate synthase / GTP cyclohydrolase II: DKB62_09435.
2. 2,5-Diamino-6-(5-phospho-D-ribosylamino)pyrimidin-4(3H)-one => 5-Amino-6-(5'-phosphoribosylamino)uracil. 2,5-Diamino-6-(5-phospho-D-ribosylamino)pyrimidin-4(3H)-one + H2O <=> 5-Amino-6-(5'-phosphoribosylamino)uracil + Ammonia (R03459, EC 3.5.4.26). Catalysed by diaminohydroxyphosphoribosylaminopyrimidine deaminase / 5-amino-6-(5-phosphoribosylamino)uracil reductase: ribD (DKB62_00430).
3. 5-Amino-6-(5'-phosphoribosylamino)uracil => 5-Amino-6-(5'-phospho-D-ribitylamino)uracil. 5-Amino-6-(5'-phospho-D-ribitylamino)uracil + NADP+ <=> 5-Amino-6-(5'-phosphoribosylamino)uracil + NADPH + H+ (R03458, EC 1.1.1.193). Catalysed by diaminohydroxyphosphoribosylaminopyrimidine deaminase / 5-amino-6-(5-phosphoribosylamino)uracil reductase: ribD.
4. 5-Amino-6-(5'-phospho-D-ribitylamino)uracil => 5-Amino-6-(1-D-ribitylamino)uracil. Reaction R07280. No gene is listed for this step.
5. New starting compound: D-Ribulose 5-phosphate => L-3,4-Dihydroxybutan-2-one 4-phosphate. D-Ribulose 5-phosphate <=> L-3,4-Dihydroxybutan-2-one 4-phosphate + Formate (R07281, EC 4.1.99.12). Catalysed by 3,4-dihydroxy 2-butanone 4-phosphate synthase / GTP cyclohydrolase II: DKB62_09435.
6. 5-Amino-6-(1-D-ribitylamino)uracil + L-3,4-Dihydroxybutan-2-one 4-phosphate => 6,7-Dimethyl-8-(D-ribityl)lumazine. 5-Amino-6-(1-D-ribitylamino)uracil + L-3,4-Dihydroxybutan-2-one 4-phosphate <=> 6,7-Dimethyl-8-(D-ribityl)lumazine + 2 H2O + Orthophosphate (R04457, EC 2.5.1.78). Catalysed by 6,7-dimethyl-8-ribityllumazine synthase: DKB62_00440.
7. 6,7-Dimethyl-8-(D-ribityl)lumazine => Riboflavin. 2 6,7-Dimethyl-8-(D-ribityl)lumazine <=> Riboflavin + 5-Amino-6-(1-D-ribitylamino)uracil (R00066, EC 2.5.1.9). Catalysed by riboflavin synthase: DKB62_00435.
8. Riboflavin => FMN. ATP + Riboflavin <=> ADP + FMN (R00549, EC 2.7.1.26). Catalysed by riboflavin kinase / FMN adenylyltransferase: DKB62_10830.
9. FMN => FAD. ATP + FMN <=> Diphosphate + FAD (R00161, EC 2.7.7.2). Catalysed by riboflavin kinase / FMN adenylyltransferase: DKB62_10830.

Further reactions:
  Dimethylallyl diphosphate => Dimethylallyl phosphate. Dimethylallyl diphosphate + H2O <=> Dimethylallyl phosphate + Orthophosphate (R12896, EC 3.6.1.-). Catalysed by ADP-ribose diphosphatase: DKB62_11955.
  Prenol => Dimethylallyl phosphate. Prenol + ATP <=> Dimethylallyl phosphate + ADP (R12897, EC 2.7.1.-). Catalysed by hydroxyethylthiazole kinase: DKB62_11115.

Name of this pathway: Riboflavin metabolism - Megasphaera stantonii
KEGG pathway meg00740
Class: Metabolism > Metabolism of cofactors and vitamins
